# Phenylalanine, tyrosine and tryptophan biosynthesis - Candidatus Methanomassiliicoccus intestinalis Issoire-Mx1
KEGG pathway mer00400
Organism: Candidatus Methanomassiliicoccus intestinalis Issoire-Mx1 (Prokaryotes > Archaea > Thermoplasmatota > Methanomassiliicoccus)
Projected from a reference pathway through KEGG orthologs, so not all of it need apply to this organism.
Class: Metabolism > Amino acid metabolism

Tyrosine biosynthesis, chorismate => HPP => tyrosine (module M00025, partly present)
1) Chorismate <=> Prephenate (R01715, EC 5.4.99.5). Catalysed by chorismate mutase / prephenate dehydrogenase: MMINT_14460.
2) Prephenate <=> 3-(4-Hydroxyphenyl)pyruvate. Prephenate + NAD+ <=> 3-(4-Hydroxyphenyl)pyruvate + CO2 + NADH + H+ (R01728, EC 1.3.1.12). Catalysed by chorismate mutase / prephenate dehydrogenase: MMINT_14460.
3) 3-(4-Hydroxyphenyl)pyruvate <=> L-Tyrosine. L-Tyrosine + 2-Oxoglutarate <=> 3-(4-Hydroxyphenyl)pyruvate + L-Glutamate (R00734, EC 2.6.1.1, 2.6.1.9). Catalysed by aspartate aminotransferase: MMINT_01710, MMINT_07580; histidinol-phosphate aminotransferase: MMINT_14530.

Further reactions
  Shikimate => Shikimate 3-phosphate. ATP + Shikimate <=> ADP + Shikimate 3-phosphate (R02412, EC 2.7.1.71). Catalysed by shikimate kinase: MMINT_14430.
  Shikimate 3-phosphate <=> 5-O-(1-Carboxyvinyl)-3-phosphoshikimate. Phosphoenolpyruvate + Shikimate 3-phosphate <=> Orthophosphate + 5-O-(1-Carboxyvinyl)-3-phosphoshikimate (R03460, EC 2.5.1.19). Catalysed by 3-phosphoshikimate 1-carboxyvinyltransferase: MMINT_14440.
  5-O-(1-Carboxyvinyl)-3-phosphoshikimate => Chorismate. 5-O-(1-Carboxyvinyl)-3-phosphoshikimate <=> Chorismate + Orthophosphate (R01714, EC 4.2.3.5). Catalysed by chorismate synthase: MMINT_14450.
  Anthranilate <=> N-(5-Phospho-D-ribosyl)anthranilate. N-(5-Phospho-D-ribosyl)anthranilate + Diphosphate <=> Anthranilate + 5-Phospho-alpha-D-ribose 1-diphosphate (R01073, EC 2.4.2.18). Catalysed by anthranilate phosphoribosyltransferase: MMINT_02540.
  Indoleglycerol phosphate <=> L-Tryptophan. L-Serine + Indoleglycerol phosphate <=> L-Tryptophan + D-Glyceraldehyde 3-phosphate + H2O (R02722, EC 4.2.1.20). Catalysed by tryptophan synthase beta chain: MMINT_06500.
  Phenylpyruvate <=> L-Phenylalanine. L-Phenylalanine + 2-Oxoglutarate <=> Phenylpyruvate + L-Glutamate (R00694, EC 2.6.1.1, 2.6.1.9). Catalysed by aspartate aminotransferase: MMINT_01710, MMINT_07580; histidinol-phosphate aminotransferase: MMINT_14530.
  Indoleglycerol phosphate <=> Indole. Indoleglycerol phosphate <=> Indole + D-Glyceraldehyde 3-phosphate (R02340, EC 4.2.1.20). Catalysed by tryptophan synthase beta chain: MMINT_06500.
  Indole => L-Tryptophan. L-Serine + Indole <=> L-Tryptophan + H2O (R00674, EC 4.2.1.20). Catalysed by tryptophan synthase beta chain: MMINT_06500.
  6-Deoxy-5-ketofructose 1-phosphate + L-Aspartate 4-semialdehyde => 2-Amino-3,7-dideoxy-D-threo-hept-6-ulosonic acid. L-Aspartate 4-semialdehyde + 6-Deoxy-5-ketofructose 1-phosphate <=> 2-Amino-3,7-dideoxy-D-threo-hept-6-ulosonic acid + Hydroxypyruvaldehyde phosphate (R08568, EC 2.2.1.10). Catalysed by fructose-bisphosphate aldolase / 2-amino-3,7-dideoxy-D-threo-hept-6-ulosonate synthase: MMINT_14400.
  2-Amino-3,7-dideoxy-D-threo-hept-6-ulosonic acid => 3-Dehydroquinate. 2-Amino-3,7-dideoxy-D-threo-hept-6-ulosonic acid + H2O + NAD+ <=> 3-Dehydroquinate + Ammonia + NADH + H+ (R08569, EC 1.4.1.24). Catalysed by 3-dehydroquinate synthase II: MMINT_14410.
